A KEGG organism pathway
Organism: Fluviispira sanaruensis (Prokaryotes > Bacteria > Bdellovibrionota > Fluviispira)
The steps and any description are KEGG's general ones. This genome's genes are matched to them by orthology.

## Reaction sequence 1 (genes listed for only part of it)
1. GTP => 2,5-Diamino-6-(5-phospho-D-ribosylamino)pyrimidin-4(3H)-one. GTP + 4 H2O <=> Formate + 2,5-Diamino-6-(5-phospho-D-ribosylamino)pyrimidin-4(3H)-one + 2 Orthophosphate (R00425, EC 3.5.4.25). Catalysed by 3,4-dihydroxy 2-butanone 4-phosphate synthase / GTP cyclohydrolase II: JCM31447_21430.
2. 2,5-Diamino-6-(5-phospho-D-ribosylamino)pyrimidin-4(3H)-one => 5-Amino-6-(5'-phosphoribosylamino)uracil. 2,5-Diamino-6-(5-phospho-D-ribosylamino)pyrimidin-4(3H)-one + H2O <=> 5-Amino-6-(5'-phosphoribosylamino)uracil + Ammonia (R03459, EC 3.5.4.26). Catalysed by diaminohydroxyphosphoribosylaminopyrimidine deaminase / 5-amino-6-(5-phosphoribosylamino)uracil reductase: ribD (JCM31447_23780).
3. 5-Amino-6-(5'-phosphoribosylamino)uracil => 5-Amino-6-(5'-phospho-D-ribitylamino)uracil. 5-Amino-6-(5'-phospho-D-ribitylamino)uracil + NADP+ <=> 5-Amino-6-(5'-phosphoribosylamino)uracil + NADPH + H+ (R03458, EC 1.1.1.193). Catalysed by diaminohydroxyphosphoribosylaminopyrimidine deaminase / 5-amino-6-(5-phosphoribosylamino)uracil reductase: ribD.
4. 5-Amino-6-(5'-phospho-D-ribitylamino)uracil => 5-Amino-6-(1-D-ribitylamino)uracil. Reaction R07280. No gene is listed for this step.
5. New starting compound: D-Ribulose 5-phosphate => L-3,4-Dihydroxybutan-2-one 4-phosphate. D-Ribulose 5-phosphate <=> L-3,4-Dihydroxybutan-2-one 4-phosphate + Formate (R07281, EC 4.1.99.12). Catalysed by 3,4-dihydroxy 2-butanone 4-phosphate synthase / GTP cyclohydrolase II: JCM31447_21430.
6. 5-Amino-6-(1-D-ribitylamino)uracil + L-3,4-Dihydroxybutan-2-one 4-phosphate => 6,7-Dimethyl-8-(D-ribityl)lumazine. 5-Amino-6-(1-D-ribitylamino)uracil + L-3,4-Dihydroxybutan-2-one 4-phosphate <=> 6,7-Dimethyl-8-(D-ribityl)lumazine + 2 H2O + Orthophosphate (R04457, EC 2.5.1.78). Catalysed by 6,7-dimethyl-8-ribityllumazine synthase: JCM31447_01250.
7. 6,7-Dimethyl-8-(D-ribityl)lumazine => Riboflavin. 2 6,7-Dimethyl-8-(D-ribityl)lumazine <=> Riboflavin + 5-Amino-6-(1-D-ribitylamino)uracil (R00066, EC 2.5.1.9). Catalysed by riboflavin synthase: JCM31447_06490, JCM31447_18170.
8. Riboflavin => FMN. ATP + Riboflavin <=> ADP + FMN (R00549, EC 2.7.1.26). Catalysed by riboflavin kinase / FMN adenylyltransferase: JCM31447_01480.
9. FMN => FAD. ATP + FMN <=> Diphosphate + FAD (R00161, EC 2.7.7.2). Catalysed by riboflavin kinase / FMN adenylyltransferase: JCM31447_01480.

## Further reactions
- Dimethylallyl diphosphate => Dimethylallyl phosphate. Dimethylallyl diphosphate + H2O <=> Dimethylallyl phosphate + Orthophosphate (R12896, EC 3.6.1.-). Catalysed by ADP-ribose diphosphatase: JCM31447_18480, JCM31447_22380.

Name of this pathway: Riboflavin metabolism - Fluviispira sanaruensis
KEGG pathway sbf00740
Class: Metabolism > Metabolism of cofactors and vitamins
